SP110: predicted functional interactions
Reactome functional interaction network. Organism: Homo sapiens.

- SP110 has a predicted functional interaction (classifier score) with BACH2 (0.94), KAT7 (0.91), RCOR2 (0.91), TSC22D1 (0.91), ZSCAN26 (0.91), ZSCAN9 (0.91).